Organism: Helcococcus ovis. Proteins placed by automatic annotation (unreviewed entries).

Member: glycerol-3-phosphate dehydrogenase [NAD(P)(+)] (EC 1.1.1.94); glycerol-3-phosphate dehydrogenase (NAD(+)) (EC 1.1.1.8). Genes: gpsA (EQF91_07305, A0A4R9C258)
  sn-glycerol 3-phosphate + NAD(+) = dihydroxyacetone phosphate + NADH + H(+) [RHEA:11092]
  sn-glycerol 3-phosphate + NADP(+) = dihydroxyacetone phosphate + NADPH + H(+) [RHEA:11096]

Pathway: glycerophospholipid metabolism (membrane lipid metabolism) in Helcococcus ovis.
